Polypeptide chain elongation in Maylandia zebra

Class: Protein biosynthesis. Proteins placed by automatic annotation (unreviewed entries).

Member: protein-synthesizing GTPase (EC 3.6.5.3). Genes: GFM1 (A0A3P9CJJ1)
  GTP + H2O = GDP + phosphate + H(+) [RHEA:19669]
